EMBL GEMs Tistlia consotensis USBA 355: Glyoxylate and dicarboxylate metabolism
Organism: Tistlia consotensis USBA 355
3 reactions and 6 genes.
The model file names no subsystems; reactions are grouped by the subsystem or pathway that their identifiers have in BiGG, VMH, KEGG or MetaCyc, so a group may be only a fragment of its pathway.

- Glycolate + O2 => Glyoxylate + Hydrogen peroxide in the cytosol. Glycolate oxidase (EC 1.1.3.15), encoded by WP_085122036.1 or (WP_085120747.1 and WP_085120749.1 and WP_085120750.1).
- Glyoxylate + H2O + Nicotinamide adenine dinucleotide => 2 H+ + Nicotinamide adenine dinucleotide - reduced + Oxalate in the cytosol. Glyoxylate oxidase, encoded by WP_085123627.1.
- Glycine + H2O + O2 => Glyoxylate + Hydrogen peroxide + Ammonium in the cytosol. Glycine oxidase (EC 1.4.3.19, 1.4.3.3), encoded by WP_085125998.1.

Genes: WP_085123627.1, WP_085122036.1, WP_085120747.1, WP_085120749.1, WP_085120750.1, WP_085125998.1